EMBL GEMs Cellulomonas marina CGMCC 4 6945: Nucleotides and nucleic acids
Organism: Cellulomonas marina CGMCC 4 6945
4 reactions and 1 gene.
The model file names no subsystems; reactions are grouped by the subsystem or pathway that their identifiers have in BiGG, VMH, KEGG or MetaCyc, so a group may be only a fragment of its pathway.

reaction | equation | compartment | EC | gene rule | PMID
3  nucleotidase  3  AMP | H2O + 3'-AMP => Adenosine + Phosphate | cytosol | 3.1.3.6 | WP_090034393.1 | -
3  nucleotidase  3  UMP | H2O + 3'-UMP => Phosphate + Uridine | cytosol | 3.1.3.6 | WP_090034393.1 | -
3  nucleotidase  3  cMP | H2O + 3'-cmp => Cytidine + Phosphate | cytosol | 3.1.3.6 | WP_090034393.1 | -
3  nucleotidase  guanosine 3  phosphate | H2O + 3'-GMP => Guanosine + Phosphate | cytosol | 3.1.3.6 | WP_090034393.1 | -